A KEGG organism pathway
Organism: Aegilops tauschii (wheat D) (Eukaryotes > Plants > Monocots > Grass family)
Genes are placed on KEGG's reference pathway by orthology. The organism may not use every step.

Reaction sequence 1
(1) L-Tryptophan => Tryptamine. L-Tryptophan <=> Tryptamine + CO2 (R00685, EC 4.1.1.105, 4.1.1.28). Catalysed by aromatic-L-amino-acid/L-tryptophan decarboxylase: 109734067, 109739063, 109745201, 109748394, 109749033, 109749204, 109751651, 109754049, 109756139, 109756159, 109758274, 109759289, 109759294, 109760837, 109781101, 109782055, 109783548, 109783549.
(2) Tryptamine => Serotonin. Tryptamine + [Reduced NADPH---hemoprotein reductase] + Oxygen <=> Serotonin + [Oxidized NADPH---hemoprotein reductase] + H2O (R12659, EC 1.14.14.186). Catalysed by tryptamine 5-hydroxylase: 109739846, 109782705.
(3) Serotonin => N-Acetylserotonin. Acetyl-CoA + Serotonin <=> CoA + N-Acetylserotonin (R02911, EC 2.3.1.87). Catalysed by aralkylamine N-acetyltransferase: 109752019, 109764125.
(4) N-Acetylserotonin => Melatonin. S-Adenosyl-L-methionine + N-Acetylserotonin <=> S-Adenosyl-L-homocysteine + Melatonin (R03130, EC 2.1.1.4). Catalysed by acetylserotonin O-methyltransferase, plant: 109738391, 109745977, 109748218, 109761943, 109767445, 109777364.

Further reactions
5-Hydroxy-L-tryptophan => Serotonin. 5-Hydroxy-L-tryptophan <=> Serotonin + CO2 (R02701, EC 4.1.1.28). Catalysed by aromatic-L-amino-acid/L-tryptophan decarboxylase: 109734067, 109739063, 109745201, 109748394, 109749033, 109749204, 109751651, 109754049, 109756139, 109756159, 109758274, 109759289, 109759294, 109760837, 109781101, 109782055, 109783548, 109783549.
3-Hydroxyanthranilate => Cinnavalininate. 2 3-Hydroxyanthranilate + 4 Oxygen <=> Cinnavalininate + 2 Superoxide + 2 Hydrogen peroxide + 2 H+ (R02670, EC 1.11.1.6). Catalysed by catalase: 109735378, 109750340, 109751763.
Indole-3-acetate => 2-Oxoindole-3-acetate. Indole-3-acetate + 2-Oxoglutarate + Oxygen <=> 2-Oxoindole-3-acetate + Succinate + CO2 (R12501, EC 1.14.11.-). Catalysed by 2-oxoglutarate-dependent dioxygenase: 109743812, 109746753.
Indole-3-acetaldehyde => Indole-3-acetate. Indole-3-acetaldehyde + NAD+ + H2O <=> Indole-3-acetate + NADH + H+ (R02678, EC 1.2.1.3). Catalysed by aldehyde dehydrogenase (NAD+): 109736031, 109739528, 109740989, 109749016, 109760664, 109769924, 109785193; aldehyde dehydrogenase family 7 member A1: 109774117.
Indole-3-acetaldehyde => Indole-3-acetate. Indole-3-acetaldehyde + Oxygen + H2O <=> Indole-3-acetate + Hydrogen peroxide (R02681, EC 1.2.3.7). Catalysed by indole-3-acetaldehyde oxidase: 109747740, 109747741, 109747742, 109752661, 109765340.
Indolepyruvate => Indole-3-acetate. Indolepyruvate + NADPH + H+ + Oxygen <=> Indole-3-acetate + NADP+ + H2O + CO2 (R10181, EC 1.14.13.168). Catalysed by indole-3-pyruvate monooxygenase: 109733044, 109735032, 109737169, 109739288, 109740135, 109748792, 109748799, 109748800, 109751227, 109751403, 109755251, 109760867, 109763705, 109764689, 109770592, 109771922, 109776896, 109777467, 109784014, 109784016, 120961967, 141027951, 141042133, 141042134, 141042135.
Indolepyruvate => L-Tryptophan. L-Methionine + Indolepyruvate <=> 4-Methylthio-2-oxobutanoic acid + L-Tryptophan (R12055, EC 2.6.1.-). Catalysed by aromatic aminotransferase: 109770716.
(Indol-3-yl)acetamide => Indole-3-acetate. (Indol-3-yl)acetamide + H2O <=> Indole-3-acetate + Ammonia (R03096, EC 3.5.1.4). Catalysed by amidase: 109734607, 109739882, 109745260, 109752460, 109752462, 109752481, 109752482, 109752483, 109759072.
L-Tryptophan => Indolepyruvate. L-Tryptophan + Pyruvate <=> Indolepyruvate + L-Alanine (R10180, EC 2.6.1.99). Catalysed by L-tryptophan---pyruvate aminotransferase: 109740802, 109749870, 109779434.
2-Oxoadipate => Glutaryl-CoA. 2-Oxoadipate + CoA + NAD+ <=> Glutaryl-CoA + CO2 + NADH + H+ (R01933, EC 1.2.1.-). Catalysed by dihydrolipoyl dehydrogenase: 109767106, 109767658, 109770946; 2-oxoglutarate dehydrogenase E2 component (dihydrolipoamide succinyltransferase): 109744323, 109778526.
Crotonoyl-CoA => (S)-3-Hydroxybutanoyl-CoA. (S)-3-Hydroxybutanoyl-CoA <=> Crotonoyl-CoA + H2O (R03026, EC 4.2.1.17). Catalysed by enoyl-CoA hydratase: 109731902.
Acetoacetyl-CoA => Acetyl-CoA. 2 Acetyl-CoA <=> CoA + Acetoacetyl-CoA (R00238, EC 2.3.1.9). Catalysed by acetyl-CoA C-acetyltransferase: 109773894, 109780467, 120976325.
5-Hydroxykynurenine => 5-Hydroxykynurenamine. 5-Hydroxykynurenamine + CO2 <=> 5-Hydroxykynurenine (R04909, EC 4.1.1.28). Catalysed by aromatic-L-amino-acid/L-tryptophan decarboxylase: 109734067, 109739063, 109745201, 109748394, 109749033, 109749204, 109751651, 109754049, 109756139, 109756159, 109758274, 109759289, 109759294, 109760837, 109781101, 109782055, 109783548, 109783549.
5-Hydroxyindoleacetaldehyde => 5-Hydroxyindoleacetate. 5-Hydroxyindoleacetaldehyde + NAD+ + H2O <=> 5-Hydroxyindoleacetate + H+ + NADH (R04903, EC 1.2.1.3). Catalysed by aldehyde dehydrogenase (NAD+): 109736031, 109739528, 109740989, 109749016, 109760664, 109769924, 109785193; aldehyde dehydrogenase family 7 member A1: 109774117.

Compounds on the reference map, across all species
Acetyl-CoA; L-Tryptophan; Anthranilate; 2-Oxoadipate; L-Kynurenine; Indolepyruvate; Acetoacetyl-CoA; Tryptamine; Indole; Glutaryl-CoA; 3-Hydroxyanthranilate; Indole-3-acetaldehyde; 5-Hydroxy-L-tryptophan; Serotonin; Crotonoyl-CoA; Indole-3-acetate; Indole-3-ethanol; N-Acetylserotonin; 7,8-Dihydroxykynurenate; (S)-3-Hydroxybutanoyl-CoA; 7,8-Dihydro-7,8-dihydroxykynurenate; 4-(2-Aminophenyl)-2,4-dioxobutanoate; Melatonin; 4-Hydroxy-2-quinolinecarboxylic acid; 2-Aminophenol; 2-Aminophenoxazin-3-one; N-Acetylisatin; 2-Aminomuconate; N-Acetylindoxyl; Xanthurenic acid; (Indol-3-yl)acetamide; L-Formylkynurenine; 2,3-Dihydroxyindole; Indole-3-acetaldehyde oxime; 3-Indoleacetonitrile; 3-Hydroxy-L-kynurenine; (Indol-3-yl)glycolaldehyde; gamma-Oxalocrotonate; 2-Formylaminobenzaldehyde; Quinolinate; 2-Aminomuconate semialdehyde; 2-Amino-3-carboxymuconate semialdehyde; 5-Hydroxyindoleacetaldehyde; 5-Hydroxyindoleacetate; 3-Hydroxykynurenamine; 4,8-Dihydroxyquinoline; 5-Hydroxykynurenamine; 4,6-Dihydroxyquinoline; Cinnavalininate; 5-(3'-Carboxy-3'-oxopropenyl)-4,6-dihydroxypicolinate; Formyl-N-acetyl-5-methoxykynurenamine; 6-Hydroxymelatonin; 3-Methylindolepyruvate; 4-(2-Amino-3-hydroxyphenyl)-2,4-dioxobutanoate; 5-Hydroxyindolepyruvate; Formyl-5-hydroxykynurenamine; 5-Hydroxy-N-formylkynurenine; 5-Hydroxykynurenine; 4-(2-Amino-5-hydroxyphenyl)-2,4-dioxobutanoate; Formylanthranilate; 5-(2'-Formylethyl)-4,6-dihydroxypicolinate; 5-(2'-Carboxyethyl)-4,6-dihydroxypicolinate; 5-(3'-Carboxy-3'-oxopropyl)-4,6-dihydroxypicolinate; Indoxyl; 5-Methoxytryptamine; 5-Methoxyindoleacetate; 6-Hydroxykynurenate; 8-Methoxykynurenate; 3-Methoxyanthranilate; 5-Hydroxyindoleacetylglycine; 3-Methyldioxyindole; 2-Formaminobenzoylacetate; Glucobrassicin; N-Methylserotonin; N-Methyltryptamine; Skatole; Picolinic acid; Indolylmethylthiohydroximate; Indolylmethyl-desulfoglucosinolate; S-(Indolylmethylthiohydroximoyl)-L-cysteine; N-Hydroxyl-tryptamine; (R)-(Indol-3-yl)lactate; 2-Oxoindole-3-acetate; Didemethylasterriquinone D

This pathway is Tryptophan metabolism - Aegilops tauschii (wheat D).
KEGG pathway ats00380
Class: Metabolism > Amino acid metabolism

Modules complete in this genome
Melatonin biosynthesis, plants, tryptophan => serotonin => melatonin (M00936)

Related pathways
Glycolysis / Gluconeogenesis; Phenylalanine, tyrosine and tryptophan biosynthesis; Nicotinate and nicotinamide metabolism
